Polyamine metabolism > polyamine degradation
Zea mays, MapMan bin assignment (PLAZA 5.0)

Identifier: 8.5
Parent bin: Polyamine metabolism
Child terms with annotated genes: Polyamine metabolism > polyamine degradation > copper-containing amine oxidase (CuAO) (2); Polyamine metabolism > polyamine degradation > FAD-dependent polyamine oxidase activities (8)

Polyamine metabolism > polyamine degradation > copper-containing amine oxidase (CuAO) (2):
- LOC100279491 (primary amine oxidase)
- LOC103641531 (primary amine oxidase)

Polyamine metabolism > polyamine degradation > FAD-dependent polyamine oxidase activities (8):
- LOC100191603 (uncharacterized LOC100191603)
- LOC100383200 (uncharacterized LOC100383200)
- LOC100384522 (uncharacterized LOC100384522)
- LOC101027113 (lysine-specific histone demethylase 1)
- LOC103632539 (polyamine oxidase 7)
- LOC103642073 (probable polyamine oxidase 2)
- LOC118473498 (polyamine oxidase 7-like)
- LOC541983 (polyamine oxidase 1)
